Pathway: Fatty acid biosynthesis - Candidatus Koribacter versatilis
KEGG pathway aba00061
Organism: Candidatus Koribacter versatilis (Prokaryotes > Bacteria > Acidobacteriota > Korobacter)
Projected from a reference pathway through KEGG orthologs, so not all of it need apply to this organism.
Class: Metabolism > Lipid metabolism

Fatty acid biosynthesis, elongation (module M00083, complete in this genome):
(1) Acetyl-[acyl-carrier protein] + Malonyl-[acyl-carrier protein] => Acetoacetyl-[acp]. Acetyl-[acyl-carrier protein] + Malonyl-[acyl-carrier protein] <=> Acetoacetyl-[acp] + CO2 + Acyl-carrier protein (R04355, EC 2.3.1.179). Catalysed by 3-oxoacyl-[acyl-carrier-protein] synthase II: Acid345_4506, Acid345_2370.
(2) Acetoacetyl-[acp] <=> (3R)-3-Hydroxybutanoyl-[acyl-carrier protein]. (3R)-3-Hydroxybutanoyl-[acyl-carrier protein] + NADP+ <=> Acetoacetyl-[acp] + NADPH + H+ (R04533, EC 1.1.1.100). Catalysed by 3-oxoacyl-[acyl-carrier protein] reductase: Acid345_0026, Acid345_0265, Acid345_1374, Acid345_0122.
(3) (3R)-3-Hydroxybutanoyl-[acyl-carrier protein] <=> But-2-enoyl-[acyl-carrier protein]. (3R)-3-Hydroxybutanoyl-[acyl-carrier protein] <=> But-2-enoyl-[acyl-carrier protein] + H2O (R04428, EC 4.2.1.59). Catalysed by 3-hydroxyacyl-[acyl-carrier-protein] dehydratase: Acid345_0236.
(4) But-2-enoyl-[acyl-carrier protein] <=> Butyryl-[acp]. Butyryl-[acp] + NAD+ <=> But-2-enoyl-[acyl-carrier protein] + NADH + H+ (R04429, EC 1.3.1.9). Catalysed by enoyl-[acyl-carrier protein] reductase I: Acid345_3279. Alternatively: Butyryl-[acp] + NADP+ <=> But-2-enoyl-[acyl-carrier protein] + NADPH + H+ (R04430, EC 1.3.1.10). Catalysed by enoyl-[acyl-carrier protein] reductase I: Acid345_3279.
(5) Butyryl-[acp] + Malonyl-[acyl-carrier protein] => 3-Oxohexanoyl-[acp]. Butyryl-[acp] + Malonyl-[acyl-carrier protein] <=> 3-Oxohexanoyl-[acp] + CO2 + Acyl-carrier protein (R04952, EC 2.3.1.179). Catalysed by 3-oxoacyl-[acyl-carrier-protein] synthase II: Acid345_4506, Acid345_2370.
(6) 3-Oxohexanoyl-[acp] <=> (3R)-3-Hydroxyhexanoyl-[acyl-carrier protein]. (3R)-3-Hydroxyhexanoyl-[acyl-carrier protein] + NADP+ <=> 3-Oxohexanoyl-[acp] + NADPH + H+ (R04953, EC 1.1.1.100). Catalysed by 3-oxoacyl-[acyl-carrier protein] reductase: Acid345_0026, Acid345_0265, Acid345_1374, Acid345_0122.
(7) (3R)-3-Hydroxyhexanoyl-[acyl-carrier protein] <=> trans-Hex-2-enoyl-[acp]. (3R)-3-Hydroxyhexanoyl-[acyl-carrier protein] <=> trans-Hex-2-enoyl-[acp] + H2O (R04954, EC 4.2.1.59). Catalysed by 3-hydroxyacyl-[acyl-carrier-protein] dehydratase: Acid345_0236.
(8) trans-Hex-2-enoyl-[acp] <=> Hexanoyl-[acp]. Hexanoyl-[acp] + NAD+ <=> trans-Hex-2-enoyl-[acp] + NADH + H+ (R04955, EC 1.3.1.9). Catalysed by enoyl-[acyl-carrier protein] reductase I: Acid345_3279. Alternatively: Hexanoyl-[acp] + NADP+ <=> trans-Hex-2-enoyl-[acp] + NADPH + H+ (R04956, EC 1.3.1.10). Catalysed by enoyl-[acyl-carrier protein] reductase I: Acid345_3279.
(9) Hexanoyl-[acp] + Malonyl-[acyl-carrier protein] => 3-Oxooctanoyl-[acp]. Hexanoyl-[acp] + Malonyl-[acyl-carrier protein] <=> 3-Oxooctanoyl-[acp] + CO2 + Acyl-carrier protein (R04957, EC 2.3.1.179). Catalysed by 3-oxoacyl-[acyl-carrier-protein] synthase II: Acid345_4506, Acid345_2370.
(10) 3-Oxooctanoyl-[acp] <=> (3R)-3-Hydroxyoctanoyl-[acyl-carrier protein]. (3R)-3-Hydroxyoctanoyl-[acyl-carrier protein] + NADP+ <=> 3-Oxooctanoyl-[acp] + NADPH + H+ (R04536, EC 1.1.1.100). Catalysed by 3-oxoacyl-[acyl-carrier protein] reductase: Acid345_0026, Acid345_0265, Acid345_1374, Acid345_0122.
(11) (3R)-3-Hydroxyoctanoyl-[acyl-carrier protein] <=> trans-Oct-2-enoyl-[acp]. (3R)-3-Hydroxyoctanoyl-[acyl-carrier protein] <=> trans-Oct-2-enoyl-[acp] + H2O (R04537, EC 4.2.1.59). Catalysed by 3-hydroxyacyl-[acyl-carrier-protein] dehydratase: Acid345_0236.
(12) trans-Oct-2-enoyl-[acp] <=> Octanoyl-[acp]. Octanoyl-[acp] + NAD+ <=> trans-Oct-2-enoyl-[acp] + NADH + H+ (R04958, EC 1.3.1.9). Catalysed by enoyl-[acyl-carrier protein] reductase I: Acid345_3279. Alternatively: Octanoyl-[acp] + NADP+ <=> trans-Oct-2-enoyl-[acp] + NADPH + H+ (R04959, EC 1.3.1.10). Catalysed by enoyl-[acyl-carrier protein] reductase I: Acid345_3279.
(13) Octanoyl-[acp] + Malonyl-[acyl-carrier protein] => 3-Oxodecanoyl-[acp]. Octanoyl-[acp] + Malonyl-[acyl-carrier protein] <=> 3-Oxodecanoyl-[acp] + CO2 + Acyl-carrier protein (R04960, EC 2.3.1.179). Catalysed by 3-oxoacyl-[acyl-carrier-protein] synthase II: Acid345_4506, Acid345_2370.
(14) 3-Oxodecanoyl-[acp] <=> (3R)-3-Hydroxydecanoyl-[acyl-carrier protein]. (3R)-3-Hydroxydecanoyl-[acyl-carrier protein] + NADP+ <=> 3-Oxodecanoyl-[acp] + NADPH (R04534, EC 1.1.1.100). Catalysed by 3-oxoacyl-[acyl-carrier protein] reductase: Acid345_0026, Acid345_0265, Acid345_1374, Acid345_0122.
(15) (3R)-3-Hydroxydecanoyl-[acyl-carrier protein] <=> trans-Dec-2-enoyl-[acp]. (3R)-3-Hydroxydecanoyl-[acyl-carrier protein] <=> trans-Dec-2-enoyl-[acp] + H2O (R04535, EC 4.2.1.59). Catalysed by 3-hydroxyacyl-[acyl-carrier-protein] dehydratase: Acid345_0236.
(16) trans-Dec-2-enoyl-[acp] <=> Decanoyl-[acp]. Decanoyl-[acp] + NAD+ <=> trans-Dec-2-enoyl-[acp] + NADH + H+ (R04961, EC 1.3.1.9). Catalysed by enoyl-[acyl-carrier protein] reductase I: Acid345_3279. Alternatively: Decanoyl-[acp] + NADP+ <=> trans-Dec-2-enoyl-[acp] + NADPH + H+ (R04962, EC 1.3.1.10). Catalysed by enoyl-[acyl-carrier protein] reductase I: Acid345_3279.
(17) Decanoyl-[acp] + Malonyl-[acyl-carrier protein] => 3-Oxododecanoyl-[acp]. Decanoyl-[acp] + Malonyl-[acyl-carrier protein] <=> 3-Oxododecanoyl-[acp] + CO2 + Acyl-carrier protein (R04963, EC 2.3.1.179). Catalysed by 3-oxoacyl-[acyl-carrier-protein] synthase II: Acid345_4506, Acid345_2370.
(18) 3-Oxododecanoyl-[acp] <=> (3R)-3-Hydroxydodecanoyl-[acyl-carrier protein]. (3R)-3-Hydroxydodecanoyl-[acyl-carrier protein] + NADP+ <=> 3-Oxododecanoyl-[acp] + NADPH + H+ (R04964, EC 1.1.1.100). Catalysed by 3-oxoacyl-[acyl-carrier protein] reductase: Acid345_0026, Acid345_0265, Acid345_1374, Acid345_0122.
(19) (3R)-3-Hydroxydodecanoyl-[acyl-carrier protein] <=> trans-Dodec-2-enoyl-[acp]. (3R)-3-Hydroxydodecanoyl-[acyl-carrier protein] <=> trans-Dodec-2-enoyl-[acp] + H2O (R04965, EC 4.2.1.59). Catalysed by 3-hydroxyacyl-[acyl-carrier-protein] dehydratase: Acid345_0236.
(20) trans-Dodec-2-enoyl-[acp] <=> Dodecanoyl-[acyl-carrier protein]. Dodecanoyl-[acyl-carrier protein] + NAD+ <=> trans-Dodec-2-enoyl-[acp] + NADH + H+ (R04724, EC 1.3.1.9). Catalysed by enoyl-[acyl-carrier protein] reductase I: Acid345_3279. Alternatively: Dodecanoyl-[acyl-carrier protein] + NADP+ <=> trans-Dodec-2-enoyl-[acp] + NADPH + H+ (R04725, EC 1.3.1.10). Catalysed by enoyl-[acyl-carrier protein] reductase I: Acid345_3279.
(21) Dodecanoyl-[acyl-carrier protein] + Malonyl-[acyl-carrier protein] => 3-Oxotetradecanoyl-[acp]. Dodecanoyl-[acyl-carrier protein] + Malonyl-[acyl-carrier protein] <=> 3-Oxotetradecanoyl-[acp] + CO2 + Acyl-carrier protein (R04726, EC 2.3.1.179). Catalysed by 3-oxoacyl-[acyl-carrier-protein] synthase II: Acid345_4506, Acid345_2370.
(22) 3-Oxotetradecanoyl-[acp] <=> (3R)-3-Hydroxytetradecanoyl-[acyl-carrier protein]. (3R)-3-Hydroxytetradecanoyl-[acyl-carrier protein] + NADP+ <=> 3-Oxotetradecanoyl-[acp] + NADPH + H+ (R04566, EC 1.1.1.100). Catalysed by 3-oxoacyl-[acyl-carrier protein] reductase: Acid345_0026, Acid345_0265, Acid345_1374, Acid345_0122.
(23) (3R)-3-Hydroxytetradecanoyl-[acyl-carrier protein] <=> trans-Tetradec-2-enoyl-[acp]. (3R)-3-Hydroxytetradecanoyl-[acyl-carrier protein] <=> trans-Tetradec-2-enoyl-[acp] + H2O (R04568, EC 4.2.1.59). Catalysed by 3-hydroxyacyl-[acyl-carrier-protein] dehydratase: Acid345_0236.
(24) trans-Tetradec-2-enoyl-[acp] <=> Tetradecanoyl-[acp]. Tetradecanoyl-[acp] + NAD+ <=> trans-Tetradec-2-enoyl-[acp] + NADH + H+ (R04966, EC 1.3.1.9). Catalysed by enoyl-[acyl-carrier protein] reductase I: Acid345_3279. Alternatively: Tetradecanoyl-[acp] + NADP+ <=> trans-Tetradec-2-enoyl-[acp] + NADPH + H+ (R04967, EC 1.3.1.10). Catalysed by enoyl-[acyl-carrier protein] reductase I: Acid345_3279.
(25) Tetradecanoyl-[acp] + Malonyl-[acyl-carrier protein] => 3-Oxohexadecanoyl-[acp]. Tetradecanoyl-[acp] + Malonyl-[acyl-carrier protein] <=> 3-Oxohexadecanoyl-[acp] + CO2 + Acyl-carrier protein (R04968, EC 2.3.1.179). Catalysed by 3-oxoacyl-[acyl-carrier-protein] synthase II: Acid345_4506, Acid345_2370.
(26) 3-Oxohexadecanoyl-[acp] <=> (3R)-3-Hydroxypalmitoyl-[acyl-carrier protein]. (3R)-3-Hydroxypalmitoyl-[acyl-carrier protein] + NADP+ <=> 3-Oxohexadecanoyl-[acp] + NADPH + H+ (R04543, EC 1.1.1.100). Catalysed by 3-oxoacyl-[acyl-carrier protein] reductase: Acid345_0026, Acid345_0265, Acid345_1374, Acid345_0122.
(27) (3R)-3-Hydroxypalmitoyl-[acyl-carrier protein] <=> trans-Hexadec-2-enoyl-[acp]. (3R)-3-Hydroxypalmitoyl-[acyl-carrier protein] <=> trans-Hexadec-2-enoyl-[acp] + H2O (R04544, EC 4.2.1.59). Catalysed by 3-hydroxyacyl-[acyl-carrier-protein] dehydratase: Acid345_0236.
(28) trans-Hexadec-2-enoyl-[acp] <=> Hexadecanoyl-[acp]. Hexadecanoyl-[acp] + NAD+ <=> trans-Hexadec-2-enoyl-[acp] + NADH + H+ (R04969, EC 1.3.1.9). Catalysed by enoyl-[acyl-carrier protein] reductase I: Acid345_3279. Alternatively: Hexadecanoyl-[acp] + NADP+ <=> trans-Hexadec-2-enoyl-[acp] + NADPH + H+ (R04970, EC 1.3.1.10). Catalysed by enoyl-[acyl-carrier protein] reductase I: Acid345_3279.

Fatty acid biosynthesis, initiation (module M00082, complete in this genome):
(1) Acetyl-CoA <=> Malonyl-CoA. ATP + Acetyl-CoA + HCO3- <=> ADP + Orthophosphate + Malonyl-CoA (R00742, EC 6.4.1.2). Catalysed by acetyl-CoA carboxylase, biotin carboxylase subunit: Acid345_3287, Acid345_0153; acetyl-CoA carboxylase carboxyl transferase subunit alpha: Acid345_2746; acetyl-CoA carboxylase carboxyl transferase subunit beta: Acid345_4701; acetyl-CoA carboxylase biotin carboxyl carrier protein: Acid345_3288.
(2) Malonyl-CoA => Malonyl-[acyl-carrier protein]. Malonyl-CoA + Acyl-carrier protein <=> CoA + Malonyl-[acyl-carrier protein] (R01626, EC 2.3.1.39). Catalysed by [acyl-carrier-protein] S-malonyltransferase: Acid345_4573.
(3) From the substrate of step 1: Acetyl-CoA => Acetyl-[acyl-carrier protein]. Reaction R01624. No gene is listed for this step.
(4) Acetyl-[acyl-carrier protein] + Malonyl-[acyl-carrier protein] => Acetoacetyl-[acp]. Reaction R04355 (Acid345_4506, Acid345_2370), as in step 1 of module M00083.
  Alternative to steps 3-4: Acetyl-CoA + Malonyl-[acyl-carrier protein] => Acetoacetyl-[acp]. Acetyl-CoA + Malonyl-[acyl-carrier protein] <=> Acetoacetyl-[acp] + CoA + CO2 (R10707, EC 2.3.1.180). Catalysed by 3-oxoacyl-[acyl-carrier-protein] synthase III: Acid345_2017.

Further reactions:
  Hexadecanoic acid => Palmitoyl-CoA. ATP + Hexadecanoic acid + CoA <=> AMP + Palmitoyl-CoA + Diphosphate (R01280, EC 6.2.1.3). Catalysed by long-chain-fatty-acid---CoA ligase: Acid345_2858, Acid345_2081, Acid345_2969.
  Acyl-[acyl-carrier protein] + Malonyl-[acyl-carrier protein] => 3-Oxoacyl-[acyl-carrier protein]. Acyl-[acyl-carrier protein] + Malonyl-[acyl-carrier protein] <=> 3-Oxoacyl-[acyl-carrier protein] + CO2 + Acyl-carrier protein (R02768, EC 2.3.1.179). Catalysed by 3-oxoacyl-[acyl-carrier-protein] synthase II: Acid345_4506, Acid345_2370.
  3-Oxoacyl-[acyl-carrier protein] <=> (3R)-3-Hydroxyacyl-[acyl-carrier protein]. (3R)-3-Hydroxyacyl-[acyl-carrier protein] + NADP+ <=> 3-Oxoacyl-[acyl-carrier protein] + NADPH + H+ (R02767, EC 1.1.1.100). Catalysed by 3-oxoacyl-[acyl-carrier protein] reductase: Acid345_0026, Acid345_0265, Acid345_1374, Acid345_0122.
  (3R)-3-Hydroxyacyl-[acyl-carrier protein] <=> trans-2,3-Dehydroacyl-[acyl-carrier protein]. (3R)-3-Hydroxyacyl-[acyl-carrier protein] <=> trans-2,3-Dehydroacyl-[acyl-carrier protein] + H2O (R10208, EC 4.2.1.59). Catalysed by 3-hydroxyacyl-[acyl-carrier-protein] dehydratase: Acid345_0236.
  trans-2,3-Dehydroacyl-[acyl-carrier protein] <=> Acyl-[acyl-carrier protein]. Acyl-[acyl-carrier protein] + NAD+ <=> trans-2,3-Dehydroacyl-[acyl-carrier protein] + NADH + H+ (R01403, EC 1.3.1.9). Catalysed by enoyl-[acyl-carrier protein] reductase I: Acid345_3279.
  trans-2,3-Dehydroacyl-[acyl-carrier protein] <=> Acyl-[acyl-carrier protein]. Acyl-[acyl-carrier protein] + NADP+ <=> trans-2,3-Dehydroacyl-[acyl-carrier protein] + NADPH + H+ (R01404, EC 1.3.1.10). Catalysed by enoyl-[acyl-carrier protein] reductase I: Acid345_3279.
  Hexadecanoyl-[acp] + Malonyl-[acyl-carrier protein] => 3-Oxostearoyl-[acp]. Hexadecanoyl-[acp] + Malonyl-[acyl-carrier protein] <=> 3-Oxostearoyl-[acp] + Acyl-carrier protein + CO2 (R07762, EC 2.3.1.179). Catalysed by 3-oxoacyl-[acyl-carrier-protein] synthase II: Acid345_4506, Acid345_2370.
  3-Oxostearoyl-[acp] <=> (3R)-3-Hydroxyoctadecanoyl-[acyl-carrier protein]. 3-Oxostearoyl-[acp] + NADPH + H+ <=> (3R)-3-Hydroxyoctadecanoyl-[acyl-carrier protein] + NADP+ (R07763, EC 1.1.1.100). Catalysed by 3-oxoacyl-[acyl-carrier protein] reductase: Acid345_0026, Acid345_0265, Acid345_1374, Acid345_0122.
  (3R)-3-Hydroxyoctadecanoyl-[acyl-carrier protein] <=> (2E)-Octadecenoyl-[acp]. (3R)-3-Hydroxyoctadecanoyl-[acyl-carrier protein] <=> (2E)-Octadecenoyl-[acp] + H2O (R07764, EC 2.3.1.-, 4.2.1.-). Catalysed by 3-hydroxyacyl-[acyl-carrier-protein] dehydratase: Acid345_0236.
  (2E)-Octadecenoyl-[acp] <=> Octadecanoyl-[acyl-carrier protein]. (2E)-Octadecenoyl-[acp] + NADH + H+ <=> Octadecanoyl-[acyl-carrier protein] + NAD+ (R07765, EC 1.3.1.9). Catalysed by enoyl-[acyl-carrier protein] reductase I: Acid345_3279.
  Long-chain fatty acid => Long-chain acyl-CoA. ATP + Long-chain fatty acid + CoA <=> AMP + Diphosphate + Long-chain acyl-CoA (R00390, EC 6.2.1.3). Catalysed by long-chain-fatty-acid---CoA ligase: Acid345_2858, Acid345_2081, Acid345_2969.

Other genes on the map:
  Acid345_0414: putative acyl carrier protein [K02078]
  Acid345_4505: acyl carrier protein [K02078]

Modules complete in this genome:
  beta-Oxidation, acyl-CoA synthesis (M00086)
  Fatty acid biosynthesis, initiation (M00082)
  Fatty acid biosynthesis, elongation (M00083)
